Glycerol degradation via glycerol kinase pathway in Sphingobacterium paramultivorum

Class: Polyol metabolism. Proteins placed by automatic annotation (unreviewed entries).

Sub-pathway: sn-glycerol 3-phosphate from glycerol
Step 1 of 1: glycerol kinase (EC 2.7.1.30). Genes: glpK (HS960_12720, A0A7G5E389)
  glycerol + ATP = sn-glycerol 3-phosphate + ADP + H(+) [RHEA:21644]
